One subsystem of EMBL GEMs Massilia niastensis DSM 21313, a genome-scale metabolic model of Massilia niastensis DSM 21313: 6 reactions and 2 genes.
The model file names no subsystems; reactions are grouped by the subsystem or pathway that their identifiers have in BiGG, VMH, KEGG or MetaCyc, so a group may be only a fragment of its pathway.

1. Hydrolysis of galactomannan (extracellular)
   149 H2O + Galactomannan (n=600 repeat units mannose, alpha-1,4 man) → 150 Galactomannan(n=4 repeat units mannose, alpha-1,4 man)  (extracellular space)
   Genes: WP_020653747.1

2. Hydrolysis of galactomannan (extracellular)
   99 H2O + Galactomannan (n=600 repeat units mannose, alpha-1,4 man) → 100 Galactomannan(n=6 repeat units mannose, alpha-1,4 man)  (extracellular space)
   Genes: WP_020653747.1

3. Hydrolysis of galactomannan (extracellular)
   124 H2O + Galactomannan (n=600 repeat units mannose, alpha-1,4 man) → 75 Galactomannan(n=4 repeat units mannose, alpha-1,4 man) + 50 Galactomannan(n=6 repeat units mannose, alpha-1,4 man)  (extracellular space)
   Genes: WP_020653747.1

4. Hydrolysis of glucomannan (extracellular)
   149 H2O + Glucomannan (n=600 repeat units, glc beta-1,4 man) → 150 Glucomannan (n=4 repeat units, glc beta-1,4 man)  (extracellular space)
   Genes: WP_020652433.1 and WP_020653747.1

5. Hydrolysis of glucomannan (extracellular)
   99 H2O + Glucomannan (n=600 repeat units, glc beta-1,4 man) → 100 Glucomannan (n=6 repeat units, glc beta-1,4 man)  (extracellular space)
   Genes: WP_020652433.1 and WP_020653747.1

6. Hydrolysis of glucomannan (extracellular)
   124 H2O + Glucomannan (n=600 repeat units, glc beta-1,4 man) → 75 Glucomannan (n=4 repeat units, glc beta-1,4 man) + 50 Glucomannan (n=6 repeat units, glc beta-1,4 man)  (extracellular space)
   Genes: WP_020652433.1 and WP_020653747.1

Subsystem: Mannan Metabolism